A KEGG organism pathway
Organism: Priestia filamentosa (Prokaryotes > Bacteria > Bacilli > Priestia)
Projected from a reference pathway through KEGG orthologs, so not all of it need apply to this organism.

Reaction sequence 1
Step 1: Acetyl-CoA + Oxaloacetate <=> Citrate. Citrate + CoA <=> Acetyl-CoA + H2O + Oxaloacetate (R00351, EC 2.3.3.1, 2.3.3.5). Catalysed by citrate synthase: BEH_17800; 2-methylcitrate synthase: BEH_21155.
Step 2: Citrate <=> cis-Aconitate. Citrate <=> cis-Aconitate + H2O (R01325, EC 4.2.1.3). Catalysed by aconitate hydratase A / 2-methylisocitrate dehydratase: BEH_12970, BEH_17090.
Step 3: cis-Aconitate <=> Isocitrate. Isocitrate <=> cis-Aconitate + H2O (R01900, EC 4.2.1.3). Catalysed by aconitate hydratase A / 2-methylisocitrate dehydratase: BEH_12970, BEH_17090.
Step 4: Isocitrate => Glyoxylate. Isocitrate <=> Succinate + Glyoxylate (R00479, EC 4.1.3.1). Catalysed by isocitrate/methylisocitrate lyase: BEH_03550.
Step 5: Acetyl-CoA + Glyoxylate <=> (S)-Malate. (S)-Malate + CoA <=> Acetyl-CoA + H2O + Glyoxylate (R00472, EC 2.3.3.9). Catalysed by malate synthase: BEH_14765.
Step 6: (S)-Malate <=> Oxaloacetate. (S)-Malate + NAD+ <=> Oxaloacetate + NADH + H+ (R00342, EC 1.1.1.37). Catalysed by malate dehydrogenase: BEH_21145.

Reaction sequence 2
Step 1: Propanoyl-CoA => (S)-Methylmalonyl-CoA. ATP + Propanoyl-CoA + HCO3- <=> ADP + Orthophosphate + (S)-Methylmalonyl-CoA (R01859, EC 6.4.1.3). Catalysed by propionyl-CoA carboxylase beta subunit: BEH_19355.
Step 2: (S)-Methylmalonyl-CoA => (R)-Methylmalonyl-CoA. (R)-Methylmalonyl-CoA <=> (S)-Methylmalonyl-CoA (R02765, EC 5.1.99.1). Catalysed by methylmalonyl-CoA/ethylmalonyl-CoA epimerase: BEH_19360.
Step 3: (R)-Methylmalonyl-CoA <=> Succinyl-CoA (R00833, EC 5.4.99.2). Catalysed by methylmalonyl-CoA mutase: BEH_19410, BEH_24440.

Further reactions
  Acetyl-CoA => Acetoacetyl-CoA. 2 Acetyl-CoA <=> CoA + Acetoacetyl-CoA (R00238, EC 2.3.1.9). Catalysed by acetyl-CoA C-acetyltransferase: BEH_06750, BEH_17045, BEH_19265, BEH_23580.
  Acetoacetyl-CoA => (R)-3-Hydroxybutanoyl-CoA. (R)-3-Hydroxybutanoyl-CoA + NADP+ <=> Acetoacetyl-CoA + NADPH + H+ (R01977, EC 1.1.1.36). Catalysed by acetoacetyl-CoA reductase: BEH_04715.
  (R)-3-Hydroxybutanoyl-CoA => Crotonoyl-CoA. (R)-3-Hydroxybutanoyl-CoA <=> Crotonoyl-CoA + H2O (R03027, EC 4.2.1.55). Catalysed by 3-hydroxybutyryl-CoA dehydratase: BEH_17055.
  (2S)-Ethylmalonyl-CoA <=> (2R)-Ethylmalonyl-CoA (R09979, EC 5.1.99.1). Catalysed by methylmalonyl-CoA/ethylmalonyl-CoA epimerase: BEH_19360.
  2-Phosphoglycolate => Glycolate. 2-Phosphoglycolate + H2O <=> Glycolate + Orthophosphate (R01334, EC 3.1.3.18). Catalysed by phosphoglycolate phosphatase: BEH_13420, BEH_24860, BEH_25870.
  Glycolate + Oxygen <=> Glyoxylate + Hydrogen peroxide (R00475, EC 1.1.3.15). Catalysed by glycolate dehydrogenase FAD-linked subunit: BEH_04730; glycolate dehydrogenase iron-sulfur subunit: BEH_04725.
  Hydrogen peroxide => Oxygen. 2 Hydrogen peroxide <=> Oxygen + 2 H2O (R00009, EC 1.11.1.6). Catalysed by catalase: BEH_05975, BEH_22660, BEH_25420.
  Glycine => L-Serine. 5,10-Methylenetetrahydrofolate + Glycine + H2O <=> Tetrahydrofolate + L-Serine (R00945, EC 2.1.2.1). Catalysed by glycine hydroxymethyltransferase: BEH_23440.
  Hydroxypyruvate => D-Glycerate. D-Glycerate + NAD+ <=> Hydroxypyruvate + NADH + H+ (R01388, EC 1.1.1.26, 1.1.1.81). Catalysed by glyoxylate reductase: BEH_01285; glyoxylate/hydroxypyruvate/2-ketogluconate reductase: BEH_10460.
  Hydroxypyruvate => D-Glycerate. D-Glycerate + NADP+ <=> Hydroxypyruvate + NADPH + H+ (R01392, EC 1.1.1.79, 1.1.1.81). Catalysed by glyoxylate/hydroxypyruvate/2-ketogluconate reductase: BEH_10460.
  Glycine => Ammonia. Glycine + Tetrahydrofolate + NAD+ <=> 5,10-Methylenetetrahydrofolate + Ammonia + CO2 + NADH + H+ (R01221, EC 1.4.1.27). Catalysed by glycine cleavage system P protein (glycine dehydrogenase) subunit 1: BEH_19665; glycine cleavage system P protein (glycine dehydrogenase) subunit 2: BEH_19660; dihydrolipoyl dehydrogenase: BEH_05245, BEH_09905, BEH_19435; glycine cleavage system T protein (aminomethyltransferase): BEH_19670; glycine cleavage system H protein: BEH_22410.
  Formate <=> CO2. Formate + NAD+ <=> H+ + CO2 + NADH (R00519, EC 1.17.1.9). Catalysed by formate dehydrogenase major subunit: BEH_12250.
  Glycolaldehyde <=> Glycolate. Glycolaldehyde + NAD+ + H2O <=> Glycolate + NADH + H+ (R01333, EC 1.2.1.21). Catalysed by lactaldehyde dehydrogenase / glycolaldehyde dehydrogenase: BEH_09000.
  Glycolate <=> Glyoxylate. Glycolate + NADP+ <=> Glyoxylate + NADPH + H+ (R00465, EC 1.1.1.79). Catalysed by glyoxylate/hydroxypyruvate/2-ketogluconate reductase: BEH_10460.
  Glycolate => Glyoxylate. Glycolate + Acceptor <=> Glyoxylate + Reduced acceptor (R00476, EC 1.1.99.14). Catalysed by glycolate dehydrogenase FAD-linked subunit: BEH_04730; glycolate dehydrogenase iron-sulfur subunit: BEH_04725.
  Glycolate <=> Glyoxylate. Glycolate + NAD+ <=> Glyoxylate + NADH + H+ (R00717, EC 1.1.1.26). Catalysed by glyoxylate reductase: BEH_01285.
  L-Glutamate => L-Glutamine. ATP + L-Glutamate + Ammonia <=> ADP + Orthophosphate + L-Glutamine (R00253, EC 6.3.1.2). Catalysed by glutamine synthetase: BEH_06850, BEH_17610.
  D-Glycerate <=> 2-Hydroxy-3-oxopropanoate. D-Glycerate + NAD+ <=> 2-Hydroxy-3-oxopropanoate + NADH + H+ (R01745, EC 1.1.1.60). Catalysed by 2-hydroxy-3-oxopropionate reductase: BEH_01205.
  D-Glycerate <=> 2-Hydroxy-3-oxopropanoate. D-Glycerate + NADP+ <=> 2-Hydroxy-3-oxopropanoate + NADPH + H+ (R01747, EC 1.1.1.60). Catalysed by 2-hydroxy-3-oxopropionate reductase: BEH_01205.
  D-Glycerate => 2-Phospho-D-glycerate. D-Glycerate + ATP <=> 2-Phospho-D-glycerate + ADP (R08572, EC 2.7.1.165). Catalysed by glycerate 2-kinase: BEH_23900.
  Acetate => Acetyl-CoA. ATP + Acetate + CoA <=> AMP + Diphosphate + Acetyl-CoA (R00235, EC 6.2.1.1). Catalysed by acetyl-CoA synthetase: BEH_13060, BEH_15115, BEH_21345.
  4-Hydroxy-2-oxoglutarate <=> Pyruvate + Glyoxylate (R00470, EC 4.1.3.42). Catalysed by 2-dehydro-3-deoxyphosphogluconate aldolase / (4S)-4-hydroxy-2-oxoglutarate aldolase: BEH_05725, BEH_08920, BEH_11065.
  N-Formylderivatives => Formate. 10-Formyltetrahydrofolate + H2O <=> Formate + Tetrahydrofolate (R00944, EC 3.5.1.10). Catalysed by formyltetrahydrofolate deformylase: BEH_06115.
  N-Formylderivatives => Formate. L-Formylkynurenine + H2O <=> Formate + L-Kynurenine (R01959, EC 3.5.1.9). Catalysed by arylformamidase: BEH_04545, BEH_23725.
  meso-Tartaric acid <=> 2-Hydroxy-3-oxosuccinate. meso-Tartaric acid + NAD+ <=> 2-Hydroxy-3-oxosuccinate + NADH + H+ (R02545, EC 1.1.1.93). Catalysed by tartrate dehydrogenase/decarboxylase / D-malate dehydrogenase: BEH_14175.
  (R,R)-Tartaric acid <=> 2-Hydroxy-3-oxosuccinate. (R,R)-Tartaric acid + NAD+ <=> 2-Hydroxy-3-oxosuccinate + NADH + H+ (R06180, EC 1.1.1.93). Catalysed by tartrate dehydrogenase/decarboxylase / D-malate dehydrogenase: BEH_14175.

Other genes on the map
  BEH_06720: hypothetical protein
  BEH_21140: enoyl-CoA hydratase

Name of this pathway: Glyoxylate and dicarboxylate metabolism - Priestia filamentosa
KEGG pathway beo00630
Class: Metabolism > Carbohydrate metabolism

Modules complete in this genome
  Glyoxylate cycle (M00012)
  Glycine cleavage system (M00621)
